Phospholipid metabolism in Nitrosomonas supralitoralis

Class: Lipid metabolism. Proteins placed by automatic annotation (unreviewed entries).

Member: acyl phosphate:glycerol-3-phosphate acyltransferase (EC 2.3.1.275). Genes: plsY (C7H79_14190, A0A2P7NS44)
  an acyl phosphate + sn-glycerol 3-phosphate = a 1-acyl-sn-glycero-3-phosphate + phosphate [RHEA:34075]
Member: phosphate acyltransferase (EC 2.3.1.274). Genes: plsX (C7H79_12760, A0A2P7NSX3)
  a fatty acyl-[ACP] + phosphate = an acyl phosphate + holo-[ACP] [RHEA:42292]
